# Phosphotransferase system (PTS) - Acidiferrobacter sp. SPIII_3
KEGG pathway acii02060
Organism: Acidiferrobacter sp. SPIII_3 (Prokaryotes > Bacteria > other Gammaproteobacteria > Acidiferrobacter)
Projected from a reference pathway through KEGG orthologs, so not all of it need apply to this organism.
Class: Environmental Information Processing > Membrane transport

The phosphoenolpyruvate (PEP)-dependent phosphotransferase system (PTS) is a major mechanism used by bacteria for uptake of carbohydrates, particularly hexoses, hexitols, and disaccharides, where the source of energy is from PEP. The PTS consists of two general components, enzyme I (EI) and histidine phosphocarrier protein (HPr), and of membrane-bound sugar specific permeases (enzymes II). Each enzyme II (EII) complex consists of one or two hydrophobic integral membrane domains (domains C and D) and two hydrophilic domains (domains A and B). EII complexes may exist as distinct proteins or as a single multidomain protein. The PTS catalyzes the uptake of carbohydrates and their conversion into their respective phosphoesters during transport. There are four successive phosphoryl transfers in the PTS. Initial autophosphorylation of EI, using PEP as a substrate, is followed by transfer of the phosphoryl group from EI to HPr. EIIA catalyzes the self-phosphoryl transfer from HPr after which the phosphoryl group is transferred to histidine or cysteine residues of EIIB. The sugar is transported through the membrane-bound EIIC and is phosphorylated by the appropriate sugar-specific EIIB.

## Interactions and regulation (reference wiring, genes placed by orthology)
* ptsP activates C4901_02965 [ptsH] by phosphorylation.
* C4901_02965 [ptsH] activates C4901_02970 [manXa] by phosphorylation.
* C4901_02970 [manXa] is linked to D-Mannose 6-phosphate (relation type not given).
* D-Mannose is linked to C4901_02970 [manXa] (relation type not given).

## Genes
* ptsP (C4901_02960): phosphoenolpyruvate--protein phosphotransferase [K08483; EC 2.7.3.9]
* C4901_02965: HPr family phosphocarrier protein [K02784]
* C4901_02970: PTS fructose transporter subunit IIA [K02793; EC 2.7.1.191]
